ONIVA02G37990 targets (part 7 of 8)
Oryza nivara, PlantRegMap

Method: promoter scan with the factor's binding motif, no further support

Genes with the motif in their promoter, continued:
ONIVA08G20600, ONIVA08G20620, ONIVA08G20650, ONIVA08G20660, ONIVA08G20670, ONIVA08G20690, ONIVA08G20700, ONIVA08G20760, ONIVA08G20770, ONIVA08G20810, ONIVA08G20840, ONIVA08G20850, ONIVA08G20860, ONIVA08G20880, ONIVA08G20920, ONIVA08G20940, ONIVA08G20960, ONIVA08G20980, ONIVA08G21000, ONIVA08G21030, ONIVA08G21040, ONIVA08G21070, ONIVA08G21120, ONIVA08G21130, ONIVA08G21150,
ONIVA08G21160, ONIVA08G21170, ONIVA08G21180, ONIVA08G21200, ONIVA08G21210, ONIVA08G21220, ONIVA08G21260, ONIVA08G21280, ONIVA08G21290, ONIVA08G21330, ONIVA08G21420, ONIVA08G21470, ONIVA08G21480, ONIVA08G21490, ONIVA08G21500, ONIVA08G21520, ONIVA08G21530, ONIVA08G21550, ONIVA08G21580, ONIVA08G21600, ONIVA08G21610, ONIVA08G21630, ONIVA08G21640, ONIVA08G21650, ONIVA08G21680,
ONIVA08G21690, ONIVA08G21700, ONIVA08G21710, ONIVA08G21770, ONIVA08G21950, ONIVA08G21980, ONIVA08G21990, ONIVA08G22000, ONIVA08G22030, ONIVA08G22040, ONIVA08G22070, ONIVA08G22090, ONIVA08G22140, ONIVA08G22160, ONIVA08G22210, ONIVA08G22230, ONIVA08G22240, ONIVA08G22260, ONIVA08G22290, ONIVA08G22340, ONIVA08G22370, ONIVA08G22380, ONIVA08G22390, ONIVA08G22420, ONIVA08G22500,
ONIVA08G22510, ONIVA08G22610, ONIVA08G22640, ONIVA08G22660, ONIVA08G22670, ONIVA08G22680, ONIVA08G22700, ONIVA08G22710, ONIVA08G22750, ONIVA08G22780, ONIVA08G22790, ONIVA08G22820, ONIVA08G22870, ONIVA08G22910, ONIVA08G22920, ONIVA08G22990, ONIVA08G23000, ONIVA08G23010, ONIVA08G23020, ONIVA08G23030, ONIVA08G23050, ONIVA08G23070, ONIVA08G23100, ONIVA08G23110, ONIVA08G23150,
ONIVA08G23160, ONIVA08G23200, ONIVA08G23210, ONIVA08G23250, ONIVA08G23260, ONIVA08G23320, ONIVA08G23360, ONIVA08G23390, ONIVA08G23420, ONIVA08G23430, ONIVA08G23440, ONIVA08G23450, ONIVA08G23490, ONIVA08G23510, ONIVA08G23520, ONIVA08G23550, ONIVA08G23620, ONIVA08G23640, ONIVA08G23650, ONIVA08G23660, ONIVA08G23690, ONIVA08G23700, ONIVA08G23720, ONIVA08G23730, ONIVA08G23750,
ONIVA08G23760, ONIVA08G23810, ONIVA08G23820, ONIVA08G23840, ONIVA08G23860, ONIVA08G23910, ONIVA08G23940, ONIVA08G23960, ONIVA08G24000, ONIVA08G24020, ONIVA08G24040, ONIVA08G24060, ONIVA08G24070, ONIVA08G24080, ONIVA08G24090, ONIVA08G24120, ONIVA08G24150, ONIVA08G24160, ONIVA08G24170, ONIVA08G24180, ONIVA08G24190, ONIVA08G24200, ONIVA08G24220, ONIVA08G24230, ONIVA08G24240,
ONIVA08G24250, ONIVA08G24270, ONIVA08G24280, ONIVA08G24320, ONIVA08G24340, ONIVA08G24350, ONIVA08G24370, ONIVA08G24380, ONIVA08G24390, ONIVA08G24420, ONIVA08G24430, ONIVA08G24450, ONIVA08G24460, ONIVA08G24490, ONIVA08G24540, ONIVA08G24550, ONIVA08G24580, ONIVA08G24600, ONIVA08G24610, ONIVA08G24630, ONIVA08G24640, ONIVA08G24650, ONIVA08G24680, ONIVA08G24720, ONIVA08G24730,
ONIVA08G24740, ONIVA08G24770, ONIVA08G24790, ONIVA08G24810, ONIVA08G24820, ONIVA08G24830, ONIVA08G24870, ONIVA08G24930, ONIVA08G24950, ONIVA08G24960, ONIVA08G24970, ONIVA08G24980, ONIVA08G25030, ONIVA08G25060, ONIVA08G25150, ONIVA08G25180, ONIVA08G25190, ONIVA08G25220, ONIVA08G25230, ONIVA08G25270, ONIVA08G25280, ONIVA08G25290, ONIVA08G25310, ONIVA08G25360, ONIVA08G25440,
ONIVA08G25450, ONIVA08G25480, ONIVA08G25490, ONIVA08G25500, ONIVA08G25510, ONIVA08G25520, ONIVA08G25560, ONIVA08G25580, ONIVA08G25620, ONIVA08G25650, ONIVA08G25660, ONIVA08G25680, ONIVA08G25690, ONIVA08G25710, ONIVA08G25780, ONIVA08G25790, ONIVA08G25810, ONIVA08G25870, ONIVA08G25910, ONIVA08G25920, ONIVA08G25930, ONIVA08G25940, ONIVA08G25950, ONIVA08G25980, ONIVA08G26030,
ONIVA08G26160, ONIVA08G26170, ONIVA08G26180, ONIVA08G26200, ONIVA08G26210, ONIVA08G26220, ONIVA08G26230, ONIVA08G26250, ONIVA08G26290, ONIVA08G26300, ONIVA08G26310, ONIVA08G26340, ONIVA08G26360, ONIVA08G26380, ONIVA08G26390, ONIVA08G26400, ONIVA08G26410, ONIVA08G26420, ONIVA08G26430, ONIVA08G26440, ONIVA08G26450, ONIVA08G26510, ONIVA08G26540, ONIVA08G26550, ONIVA08G26560,
ONIVA08G26580, ONIVA08G26590, ONIVA08G26630, ONIVA08G26650, ONIVA08G26690, ONIVA08G26700, ONIVA08G26720, ONIVA08G26740, ONIVA08G26780, ONIVA08G26820, ONIVA08G26860, ONIVA08G26870, ONIVA08G26880, ONIVA08G26890, ONIVA08G27010, ONIVA09G00070, ONIVA09G00080, ONIVA09G00090, ONIVA09G00110, ONIVA09G00120, ONIVA09G00160, ONIVA09G00170, ONIVA09G00220, ONIVA09G00280, ONIVA09G00290,
ONIVA09G00300, ONIVA09G00310, ONIVA09G00340, ONIVA09G00360, ONIVA09G00370, ONIVA09G00460, ONIVA09G00500, ONIVA09G00510, ONIVA09G00540, ONIVA09G00550, ONIVA09G00560, ONIVA09G00570, ONIVA09G00620, ONIVA09G00640, ONIVA09G00650, ONIVA09G00700, ONIVA09G00720, ONIVA09G00740, ONIVA09G00760, ONIVA09G00770, ONIVA09G00790, ONIVA09G00800, ONIVA09G00850, ONIVA09G00870, ONIVA09G00940,
ONIVA09G00960, ONIVA09G00970, ONIVA09G00980, ONIVA09G01000, ONIVA09G01020, ONIVA09G01170, ONIVA09G01180, ONIVA09G01210, ONIVA09G01250, ONIVA09G01260, ONIVA09G01280, ONIVA09G01290, ONIVA09G01300, ONIVA09G01310, ONIVA09G01320, ONIVA09G01350, ONIVA09G01440, ONIVA09G01490, ONIVA09G01510, ONIVA09G01520, ONIVA09G01540, ONIVA09G01610, ONIVA09G01640, ONIVA09G01650, ONIVA09G01670,
ONIVA09G01750, ONIVA09G01760, ONIVA09G01810, ONIVA09G01820, ONIVA09G01840, ONIVA09G01880, ONIVA09G01900, ONIVA09G01930, ONIVA09G01980, ONIVA09G02000, ONIVA09G02030, ONIVA09G02050, ONIVA09G02120, ONIVA09G02130, ONIVA09G02170, ONIVA09G02210, ONIVA09G02220, ONIVA09G02250, ONIVA09G02280, ONIVA09G02300, ONIVA09G02320, ONIVA09G02360, ONIVA09G02370, ONIVA09G02390, ONIVA09G02450,
ONIVA09G02580, ONIVA09G02600, ONIVA09G02620, ONIVA09G02690, ONIVA09G02710, ONIVA09G02790, ONIVA09G02820, ONIVA09G02840, ONIVA09G02880, ONIVA09G02910, ONIVA09G02940, ONIVA09G02950, ONIVA09G02960, ONIVA09G02970, ONIVA09G03000, ONIVA09G03020, ONIVA09G03080, ONIVA09G03110, ONIVA09G03130, ONIVA09G03140, ONIVA09G03150, ONIVA09G03160, ONIVA09G03240, ONIVA09G03260, ONIVA09G03310,
ONIVA09G03320, ONIVA09G03330, ONIVA09G03410, ONIVA09G03440, ONIVA09G03490, ONIVA09G03500, ONIVA09G03510, ONIVA09G03530, ONIVA09G03590, ONIVA09G03620, ONIVA09G03630, ONIVA09G03650, ONIVA09G03670, ONIVA09G03710, ONIVA09G03800, ONIVA09G03830, ONIVA09G03860, ONIVA09G03870, ONIVA09G03900, ONIVA09G03930, ONIVA09G03940, ONIVA09G03980, ONIVA09G03990, ONIVA09G04030, ONIVA09G04070,
ONIVA09G04090, ONIVA09G04100, ONIVA09G04130, ONIVA09G04140, ONIVA09G04170, ONIVA09G04200, ONIVA09G04210, ONIVA09G04240, ONIVA09G04250, ONIVA09G04310, ONIVA09G04350, ONIVA09G04370, ONIVA09G04430, ONIVA09G04490, ONIVA09G04500, ONIVA09G04520, ONIVA09G04530, ONIVA09G04540, ONIVA09G04550, ONIVA09G04560, ONIVA09G04580, ONIVA09G04590, ONIVA09G04610, ONIVA09G04630, ONIVA09G04670,
ONIVA09G04690, ONIVA09G04700, ONIVA09G04710, ONIVA09G04760, ONIVA09G04780, ONIVA09G04790, ONIVA09G04810, ONIVA09G04820, ONIVA09G04830, ONIVA09G04930, ONIVA09G04940, ONIVA09G04950, ONIVA09G04970, ONIVA09G05010, ONIVA09G05080, ONIVA09G05130, ONIVA09G05170, ONIVA09G05190, ONIVA09G05260, ONIVA09G05280, ONIVA09G05290, ONIVA09G05320, ONIVA09G05360, ONIVA09G05370, ONIVA09G05390,
ONIVA09G05400, ONIVA09G05450, ONIVA09G05510, ONIVA09G05560, ONIVA09G05570, ONIVA09G05580, ONIVA09G05590, ONIVA09G05600, ONIVA09G05620, ONIVA09G05630, ONIVA09G05770, ONIVA09G05780, ONIVA09G05810, ONIVA09G05820, ONIVA09G05830, ONIVA09G05850, ONIVA09G05860, ONIVA09G05880, ONIVA09G05890, ONIVA09G05930, ONIVA09G05950, ONIVA09G05970, ONIVA09G06020, ONIVA09G06070, ONIVA09G06140,
ONIVA09G06150, ONIVA09G06210, ONIVA09G06250, ONIVA09G06260, ONIVA09G06350, ONIVA09G06360, ONIVA09G06380, ONIVA09G06390, ONIVA09G06430, ONIVA09G06460, ONIVA09G06470, ONIVA09G06480, ONIVA09G06500, ONIVA09G06520, ONIVA09G06600, ONIVA09G06620, ONIVA09G06660, ONIVA09G06690, ONIVA09G06750, ONIVA09G06930, ONIVA09G06950, ONIVA09G06980, ONIVA09G07010, ONIVA09G07020, ONIVA09G07030,
ONIVA09G07040, ONIVA09G07050, ONIVA09G07070, ONIVA09G07080, ONIVA09G07090, ONIVA09G07100, ONIVA09G07110, ONIVA09G07130, ONIVA09G07150, ONIVA09G07160, ONIVA09G07170, ONIVA09G07180, ONIVA09G07190, ONIVA09G07210, ONIVA09G07220, ONIVA09G07250, ONIVA09G07260, ONIVA09G07270, ONIVA09G07290, ONIVA09G07340, ONIVA09G07350, ONIVA09G07370, ONIVA09G07380, ONIVA09G07390, ONIVA09G07410,
ONIVA09G07420, ONIVA09G07430, ONIVA09G07440, ONIVA09G07450, ONIVA09G07480, ONIVA09G07500, ONIVA09G07530, ONIVA09G07540, ONIVA09G07550, ONIVA09G07630, ONIVA09G07640, ONIVA09G07650, ONIVA09G07670, ONIVA09G07770, ONIVA09G07780, ONIVA09G07800, ONIVA09G07820, ONIVA09G07840, ONIVA09G07890, ONIVA09G07900, ONIVA09G07910, ONIVA09G07950, ONIVA09G07970, ONIVA09G07980, ONIVA09G08030,
ONIVA09G08060, ONIVA09G08070, ONIVA09G08110, ONIVA09G08130, ONIVA09G08180, ONIVA09G08200, ONIVA09G08220, ONIVA09G08230, ONIVA09G08280, ONIVA09G08300, ONIVA09G08330, ONIVA09G08340, ONIVA09G08350, ONIVA09G08360, ONIVA09G08370, ONIVA09G08430, ONIVA09G08450, ONIVA09G08520, ONIVA09G08540, ONIVA09G08570, ONIVA09G08610, ONIVA09G08630, ONIVA09G08640, ONIVA09G08710, ONIVA09G08720,
ONIVA09G08730, ONIVA09G08790, ONIVA09G08830, ONIVA09G08840, ONIVA09G08860, ONIVA09G08870, ONIVA09G08920, ONIVA09G08930, ONIVA09G08970, ONIVA09G08990, ONIVA09G09010, ONIVA09G09020, ONIVA09G09050, ONIVA09G09060, ONIVA09G09120, ONIVA09G09140, ONIVA09G09160, ONIVA09G09170, ONIVA09G09220, ONIVA09G09270, ONIVA09G09280, ONIVA09G09330, ONIVA09G09340, ONIVA09G09370, ONIVA09G09410,
ONIVA09G09450, ONIVA09G09470, ONIVA09G09480, ONIVA09G09490, ONIVA09G09500, ONIVA09G09510, ONIVA09G09540, ONIVA09G09550, ONIVA09G09560, ONIVA09G09570, ONIVA09G09580, ONIVA09G09590, ONIVA09G09600, ONIVA09G09610, ONIVA09G09620, ONIVA09G09640, ONIVA09G09690, ONIVA09G09710, ONIVA09G09720, ONIVA09G09750, ONIVA09G09760, ONIVA09G09830, ONIVA09G09850, ONIVA09G09870, ONIVA09G09880,
ONIVA09G09900, ONIVA09G09920, ONIVA09G09930, ONIVA09G09940, ONIVA09G09960, ONIVA09G10010, ONIVA09G10020, ONIVA09G10040, ONIVA09G10060, ONIVA09G10080, ONIVA09G10090, ONIVA09G10110, ONIVA09G10120, ONIVA09G10130, ONIVA09G10140, ONIVA09G10180, ONIVA09G10190, ONIVA09G10220, ONIVA09G10230, ONIVA09G10290, ONIVA09G10300, ONIVA09G10320, ONIVA09G10340, ONIVA09G10400, ONIVA09G10410,
ONIVA09G10420, ONIVA09G10450, ONIVA09G10470, ONIVA09G10520, ONIVA09G10580, ONIVA09G10590, ONIVA09G10610, ONIVA09G10640, ONIVA09G10690, ONIVA09G10720, ONIVA09G10740, ONIVA09G10780, ONIVA09G10820, ONIVA09G10870, ONIVA09G10890, ONIVA09G10910, ONIVA09G10920, ONIVA09G10950, ONIVA09G10960, ONIVA09G10970, ONIVA09G11040, ONIVA09G11050, ONIVA09G11060, ONIVA09G11110, ONIVA09G11120,
ONIVA09G11160, ONIVA09G11190, ONIVA09G11200, ONIVA09G11210, ONIVA09G11220, ONIVA09G11240, ONIVA09G11270, ONIVA09G11290, ONIVA09G11300, ONIVA09G11370, ONIVA09G11400, ONIVA09G11410, ONIVA09G11520, ONIVA09G11560, ONIVA09G11580, ONIVA09G11590, ONIVA09G11630, ONIVA09G11640, ONIVA09G11670, ONIVA09G11680, ONIVA09G11700, ONIVA09G11710, ONIVA09G11730, ONIVA09G11770, ONIVA09G11790,
ONIVA09G11830, ONIVA09G11840, ONIVA09G11860, ONIVA09G11870, ONIVA09G11890, ONIVA09G11910, ONIVA09G11930, ONIVA09G11950, ONIVA09G11960, ONIVA09G11980, ONIVA09G11990, ONIVA09G12010, ONIVA09G12020, ONIVA09G12040, ONIVA09G12050, ONIVA09G12060, ONIVA09G12080, ONIVA09G12100, ONIVA09G12130, ONIVA09G12170, ONIVA09G12180, ONIVA09G12190, ONIVA09G12210, ONIVA09G12230, ONIVA09G12260,
ONIVA09G12270, ONIVA09G12300, ONIVA09G12310, ONIVA09G12330, ONIVA09G12340, ONIVA09G12360, ONIVA09G12370, ONIVA09G12380, ONIVA09G12390, ONIVA09G12470, ONIVA09G12480, ONIVA09G12490, ONIVA09G12500, ONIVA09G12510, ONIVA09G12520, ONIVA09G12550, ONIVA09G12560, ONIVA09G12580, ONIVA09G12610, ONIVA09G12630, ONIVA09G12640, ONIVA09G12660, ONIVA09G12680, ONIVA09G12690, ONIVA09G12700,
ONIVA09G12710, ONIVA09G12730, ONIVA09G12760, ONIVA09G12770, ONIVA09G12790, ONIVA09G12820, ONIVA09G12830, ONIVA09G12840, ONIVA09G12890, ONIVA09G12910, ONIVA09G13020, ONIVA09G13040, ONIVA09G13060, ONIVA09G13110, ONIVA09G13120, ONIVA09G13140, ONIVA09G13180, ONIVA09G13230, ONIVA09G13240, ONIVA09G13260, ONIVA09G13280, ONIVA09G13300, ONIVA09G13320, ONIVA09G13330, ONIVA09G13360,
ONIVA09G13370, ONIVA09G13430, ONIVA09G13450, ONIVA09G13480, ONIVA09G13520, ONIVA09G13570, ONIVA09G13580, ONIVA09G13590, ONIVA09G13620, ONIVA09G13670, ONIVA09G13680, ONIVA09G13710, ONIVA09G13720, ONIVA09G13730, ONIVA09G13740, ONIVA09G13800, ONIVA09G13810, ONIVA09G13820, ONIVA09G13830, ONIVA09G13880, ONIVA09G13900, ONIVA09G13940, ONIVA09G13950, ONIVA09G13960, ONIVA09G13970,
ONIVA09G14040, ONIVA09G14070, ONIVA09G14080, ONIVA09G14120, ONIVA09G14210, ONIVA09G14220, ONIVA09G14240, ONIVA09G14250, ONIVA09G14260, ONIVA09G14310, ONIVA09G14320, ONIVA09G14380, ONIVA09G14390, ONIVA09G14400, ONIVA09G14430, ONIVA09G14450, ONIVA09G14460, ONIVA09G14470, ONIVA09G14480, ONIVA09G14520, ONIVA09G14550, ONIVA09G14570, ONIVA09G14580, ONIVA09G14590, ONIVA09G14610,
ONIVA09G14630, ONIVA09G14640, ONIVA09G14690, ONIVA09G14740, ONIVA09G14750, ONIVA09G14790, ONIVA09G14820, ONIVA09G14850, ONIVA09G14870, ONIVA09G14880, ONIVA09G14890, ONIVA09G14920, ONIVA09G14990, ONIVA09G15010, ONIVA09G15020, ONIVA09G15030, ONIVA09G15040, ONIVA09G15060, ONIVA09G15100, ONIVA09G15110, ONIVA09G15130, ONIVA09G15140, ONIVA09G15150, ONIVA09G15180, ONIVA09G15220,
ONIVA09G15230, ONIVA09G15240, ONIVA09G15260, ONIVA09G15280, ONIVA09G15350, ONIVA09G15360, ONIVA09G15390, ONIVA09G15400, ONIVA09G15410, ONIVA09G15420, ONIVA09G15440, ONIVA09G15450, ONIVA09G15460, ONIVA09G15470, ONIVA09G15480, ONIVA09G15500, ONIVA09G15520, ONIVA09G15530, ONIVA09G15580, ONIVA09G15600, ONIVA09G15610, ONIVA09G15620, ONIVA09G15630, ONIVA09G15660, ONIVA09G15680,
ONIVA09G15690, ONIVA09G15700, ONIVA09G15710, ONIVA09G15720, ONIVA09G15730, ONIVA09G15790, ONIVA09G15830, ONIVA09G15840, ONIVA09G15870, ONIVA09G15880, ONIVA09G15890, ONIVA09G15900, ONIVA09G15910, ONIVA09G15920, ONIVA09G15950, ONIVA09G15970, ONIVA09G15980, ONIVA09G16020, ONIVA09G16040, ONIVA09G16050, ONIVA09G16070, ONIVA09G16080, ONIVA09G16180, ONIVA09G16200, ONIVA09G16210,
ONIVA09G16250, ONIVA09G16260, ONIVA09G16270, ONIVA09G16420, ONIVA09G16430, ONIVA09G16440, ONIVA09G16450, ONIVA09G16470, ONIVA09G16480, ONIVA09G16490, ONIVA09G16510, ONIVA09G16520, ONIVA09G16530, ONIVA09G16540, ONIVA09G16550, ONIVA09G16560, ONIVA09G16570, ONIVA09G16580, ONIVA09G16600, ONIVA09G16620, ONIVA09G16630, ONIVA09G16640, ONIVA09G16660, ONIVA09G16680, ONIVA09G16690,
ONIVA09G16700, ONIVA09G16710, ONIVA09G16720, ONIVA09G16750, ONIVA09G16760, ONIVA09G16770, ONIVA09G16780, ONIVA09G16790, ONIVA09G16800, ONIVA09G16810, ONIVA09G16830, ONIVA09G16840, ONIVA09G16850, ONIVA09G16930, ONIVA09G17000, ONIVA09G17050, ONIVA09G17060, ONIVA09G17070, ONIVA09G17090, ONIVA09G17120, ONIVA09G17150, ONIVA09G17200, ONIVA09G17210, ONIVA09G17220, ONIVA09G17280,
ONIVA09G17300, ONIVA09G17310, ONIVA09G17320, ONIVA09G17370, ONIVA09G17380, ONIVA09G17400, ONIVA09G17410, ONIVA09G17430, ONIVA09G17440, ONIVA09G17450, ONIVA09G17460, ONIVA09G17490, ONIVA09G17500, ONIVA09G17530, ONIVA09G17540, ONIVA09G17550, ONIVA09G17570, ONIVA09G17580, ONIVA09G17600, ONIVA09G17610, ONIVA09G17620, ONIVA09G17690, ONIVA09G17720, ONIVA09G17750, ONIVA09G17770,
ONIVA09G17800, ONIVA09G17810, ONIVA09G17820, ONIVA09G17830, ONIVA09G17850, ONIVA09G17870, ONIVA09G17880, ONIVA09G17910, ONIVA09G17940, ONIVA09G18000, ONIVA09G18020, ONIVA09G18030, ONIVA09G18060, ONIVA09G18080, ONIVA09G18090, ONIVA09G18100, ONIVA09G18120, ONIVA09G18130, ONIVA09G18140, ONIVA09G18150, ONIVA09G18160, ONIVA09G18170, ONIVA09G18190, ONIVA09G18200, ONIVA09G18220,
ONIVA09G18230, ONIVA09G18240, ONIVA09G18250, ONIVA09G18260, ONIVA09G18270, ONIVA09G18280, ONIVA09G18290, ONIVA09G18300, ONIVA09G18330, ONIVA09G18340, ONIVA09G18350, ONIVA09G18390, ONIVA09G18400, ONIVA09G18430, ONIVA09G18440, ONIVA09G18470, ONIVA09G18480, ONIVA09G18520, ONIVA09G18550, ONIVA09G18560, ONIVA09G18570, ONIVA09G18600, ONIVA09G18610, ONIVA09G18670, ONIVA09G18690,
ONIVA09G18710, ONIVA09G18720, ONIVA09G18730, ONIVA09G18750, ONIVA09G18760, ONIVA09G18770, ONIVA09G18780, ONIVA09G18810, ONIVA09G18840, ONIVA09G18880, ONIVA09G18900, ONIVA09G18910, ONIVA09G18940, ONIVA09G18950, ONIVA09G18960, ONIVA09G18970, ONIVA09G18990, ONIVA09G19010, ONIVA09G19030, ONIVA09G19040, ONIVA09G19050, ONIVA09G19060, ONIVA09G19080, ONIVA09G19090, ONIVA09G19100,
ONIVA09G19110, ONIVA09G19120, ONIVA09G19140, ONIVA09G19150, ONIVA09G19170, ONIVA09G19190, ONIVA09G19200, ONIVA09G19220, ONIVA09G19240, ONIVA09G19280, ONIVA09G19300, ONIVA09G19310, ONIVA09G19320, ONIVA09G19330, ONIVA09G19340, ONIVA09G19350, ONIVA09G19440, ONIVA09G19480, ONIVA09G19490, ONIVA09G19510, ONIVA09G19530, ONIVA09G19540, ONIVA09G19550, ONIVA09G19560, ONIVA09G19600,
ONIVA09G19670, ONIVA09G19680, ONIVA09G19690, ONIVA09G19710, ONIVA09G19820, ONIVA09G19870, ONIVA09G19880, ONIVA09G19900, ONIVA09G19910, ONIVA09G19920, ONIVA09G19970, ONIVA09G20060, ONIVA09G20070, ONIVA09G20140, ONIVA09G20160, ONIVA09G20190, ONIVA09G20220, ONIVA09G20230, ONIVA09G20240, ONIVA09G20250, ONIVA09G20280, ONIVA09G20300, ONIVA09G20310, ONIVA09G20330, ONIVA09G20340,
ONIVA09G20350, ONIVA09G20360, ONIVA09G20380, ONIVA09G20400, ONIVA09G20410, ONIVA09G20420, ONIVA09G20430, ONIVA09G20470, ONIVA09G20490, ONIVA09G20500, ONIVA09G20510, ONIVA09G20560, ONIVA09G20570, ONIVA09G20580, ONIVA09G20630, ONIVA09G20680, ONIVA09G20690, ONIVA09G20700, ONIVA09G20790, ONIVA09G20880, ONIVA09G20910, ONIVA10G00010, ONIVA10G00020, ONIVA10G00060, ONIVA10G00070,
ONIVA10G00090, ONIVA10G00120, ONIVA10G00130, ONIVA10G00140, ONIVA10G00170, ONIVA10G00180, ONIVA10G00260, ONIVA10G00270, ONIVA10G00280, ONIVA10G00290, ONIVA10G00310, ONIVA10G00360, ONIVA10G00370, ONIVA10G00380, ONIVA10G00420, ONIVA10G00450, ONIVA10G00480, ONIVA10G00530, ONIVA10G00580, ONIVA10G00590, ONIVA10G00600, ONIVA10G00610, ONIVA10G00620, ONIVA10G00640, ONIVA10G00660,
ONIVA10G00670, ONIVA10G00710, ONIVA10G00720, ONIVA10G00820, ONIVA10G00850, ONIVA10G00940, ONIVA10G00960, ONIVA10G00980, ONIVA10G01070, ONIVA10G01080, ONIVA10G01090, ONIVA10G01120, ONIVA10G01150, ONIVA10G01160, ONIVA10G01170, ONIVA10G01210, ONIVA10G01230, ONIVA10G01250, ONIVA10G01270, ONIVA10G01280, ONIVA10G01300, ONIVA10G01310, ONIVA10G01340, ONIVA10G01360, ONIVA10G01380,
ONIVA10G01440, ONIVA10G01460, ONIVA10G01480, ONIVA10G01520, ONIVA10G01540, ONIVA10G01580, ONIVA10G01630, ONIVA10G01650, ONIVA10G01680, ONIVA10G01700, ONIVA10G01790, ONIVA10G01800, ONIVA10G01850, ONIVA10G01890, ONIVA10G01910, ONIVA10G01920, ONIVA10G01950, ONIVA10G01990, ONIVA10G02000, ONIVA10G02090, ONIVA10G02110, ONIVA10G02170, ONIVA10G02180, ONIVA10G02200, ONIVA10G02210,
ONIVA10G02220, ONIVA10G02230, ONIVA10G02240, ONIVA10G02260, ONIVA10G02280, ONIVA10G02330, ONIVA10G02350, ONIVA10G02380, ONIVA10G02390, ONIVA10G02420, ONIVA10G02470, ONIVA10G02510, ONIVA10G02550, ONIVA10G02600, ONIVA10G02610, ONIVA10G02630, ONIVA10G02640, ONIVA10G02650, ONIVA10G02670, ONIVA10G02680, ONIVA10G02700, ONIVA10G02710, ONIVA10G02770, ONIVA10G02780, ONIVA10G02820,
ONIVA10G02830, ONIVA10G02840, ONIVA10G02850, ONIVA10G02860, ONIVA10G02870, ONIVA10G02880, ONIVA10G02900, ONIVA10G02910, ONIVA10G02930, ONIVA10G02960, ONIVA10G02970, ONIVA10G02980, ONIVA10G03030, ONIVA10G03040, ONIVA10G03070, ONIVA10G03120, ONIVA10G03130, ONIVA10G03140, ONIVA10G03150, ONIVA10G03180, ONIVA10G03190, ONIVA10G03200, ONIVA10G03210, ONIVA10G03220, ONIVA10G03230,
ONIVA10G03250, ONIVA10G03290, ONIVA10G03300, ONIVA10G03320, ONIVA10G03360, ONIVA10G03400, ONIVA10G03440, ONIVA10G03500, ONIVA10G03510, ONIVA10G03530, ONIVA10G03570, ONIVA10G03590, ONIVA10G03600, ONIVA10G03610, ONIVA10G03620, ONIVA10G03680, ONIVA10G03730, ONIVA10G03770, ONIVA10G03830, ONIVA10G03850, ONIVA10G03900, ONIVA10G03930, ONIVA10G03940, ONIVA10G03960, ONIVA10G03970,
ONIVA10G03980, ONIVA10G03990, ONIVA10G04000, ONIVA10G04070, ONIVA10G04080, ONIVA10G04190, ONIVA10G04200, ONIVA10G04220, ONIVA10G04240, ONIVA10G04260, ONIVA10G04280, ONIVA10G04290, ONIVA10G04300, ONIVA10G04320, ONIVA10G04340, ONIVA10G04380, ONIVA10G04390, ONIVA10G04420, ONIVA10G04460, ONIVA10G04470, ONIVA10G04490, ONIVA10G04560, ONIVA10G04600, ONIVA10G04610, ONIVA10G04700,
ONIVA10G04710, ONIVA10G04750, ONIVA10G04780, ONIVA10G04800, ONIVA10G04820, ONIVA10G04850, ONIVA10G04860, ONIVA10G04890, ONIVA10G05000, ONIVA10G05030, ONIVA10G05060, ONIVA10G05100, ONIVA10G05120, ONIVA10G05180, ONIVA10G05230, ONIVA10G05240, ONIVA10G05270, ONIVA10G05280, ONIVA10G05300, ONIVA10G05320, ONIVA10G05330, ONIVA10G05360, ONIVA10G05370, ONIVA10G05400, ONIVA10G05420,
ONIVA10G05430, ONIVA10G05490, ONIVA10G05570, ONIVA10G05580, ONIVA10G05610, ONIVA10G05680, ONIVA10G05710, ONIVA10G05800, ONIVA10G05830, ONIVA10G05860, ONIVA10G05980, ONIVA10G06010, ONIVA10G06040, ONIVA10G06060, ONIVA10G06070, ONIVA10G06090, ONIVA10G06110, ONIVA10G06130, ONIVA10G06140, ONIVA10G06150, ONIVA10G06220, ONIVA10G06240, ONIVA10G06260, ONIVA10G06270, ONIVA10G06370,
ONIVA10G06390, ONIVA10G06410, ONIVA10G06430, ONIVA10G06440, ONIVA10G06450, ONIVA10G06460, ONIVA10G06470, ONIVA10G06520, ONIVA10G06530, ONIVA10G06540, ONIVA10G06560, ONIVA10G06570, ONIVA10G06580, ONIVA10G06590, ONIVA10G06610, ONIVA10G06660, ONIVA10G06690, ONIVA10G06700, ONIVA10G06730, ONIVA10G06780, ONIVA10G06790, ONIVA10G06800, ONIVA10G06810, ONIVA10G06840, ONIVA10G06860,
ONIVA10G06920, ONIVA10G06960, ONIVA10G06970, ONIVA10G07040, ONIVA10G07090, ONIVA10G07100, ONIVA10G07110, ONIVA10G07120, ONIVA10G07170, ONIVA10G07240, ONIVA10G07250, ONIVA10G07270, ONIVA10G07280, ONIVA10G07300, ONIVA10G07310, ONIVA10G07340, ONIVA10G07350, ONIVA10G07430, ONIVA10G07480, ONIVA10G07490, ONIVA10G07520, ONIVA10G07530, ONIVA10G07540, ONIVA10G07630, ONIVA10G07660,
ONIVA10G07670, ONIVA10G07690, ONIVA10G07700, ONIVA10G07710, ONIVA10G07750, ONIVA10G07760, ONIVA10G07770, ONIVA10G07850, ONIVA10G07860, ONIVA10G07930, ONIVA10G07950, ONIVA10G07980, ONIVA10G07990, ONIVA10G08010, ONIVA10G08030, ONIVA10G08070, ONIVA10G08080, ONIVA10G08090, ONIVA10G08100, ONIVA10G08110, ONIVA10G08130, ONIVA10G08160, ONIVA10G08170, ONIVA10G08180, ONIVA10G08270,
ONIVA10G08280, ONIVA10G08290, ONIVA10G08300, ONIVA10G08310, ONIVA10G08320, ONIVA10G08340, ONIVA10G08360, ONIVA10G08420, ONIVA10G08430, ONIVA10G08450, ONIVA10G08480, ONIVA10G08500, ONIVA10G08510, ONIVA10G08520, ONIVA10G08550, ONIVA10G08560, ONIVA10G08570, ONIVA10G08590, ONIVA10G08630, ONIVA10G08640, ONIVA10G08650, ONIVA10G08660, ONIVA10G08710, ONIVA10G08720, ONIVA10G08730,
ONIVA10G08750, ONIVA10G08760, ONIVA10G08770, ONIVA10G08780, ONIVA10G08790, ONIVA10G08800, ONIVA10G08820, ONIVA10G08860, ONIVA10G08870, ONIVA10G08880, ONIVA10G08890, ONIVA10G08920, ONIVA10G08930, ONIVA10G08940, ONIVA10G08950, ONIVA10G08960, ONIVA10G09000, ONIVA10G09020, ONIVA10G09030, ONIVA10G09050, ONIVA10G09070, ONIVA10G09100, ONIVA10G09110, ONIVA10G09130, ONIVA10G09140,
ONIVA10G09180, ONIVA10G09190, ONIVA10G09200, ONIVA10G09210, ONIVA10G09260, ONIVA10G09280, ONIVA10G09290, ONIVA10G09310, ONIVA10G09390, ONIVA10G09460, ONIVA10G09490, ONIVA10G09500, ONIVA10G09530, ONIVA10G09550, ONIVA10G09590, ONIVA10G09620, ONIVA10G09630, ONIVA10G09640, ONIVA10G09650, ONIVA10G09660, ONIVA10G09670, ONIVA10G09680, ONIVA10G09700, ONIVA10G09740, ONIVA10G09750,
ONIVA10G09850, ONIVA10G09860, ONIVA10G09890, ONIVA10G09900, ONIVA10G09920, ONIVA10G09930, ONIVA10G09940, ONIVA10G10000, ONIVA10G10030, ONIVA10G10040, ONIVA10G10070, ONIVA10G10100, ONIVA10G10150, ONIVA10G10220, ONIVA10G10230, ONIVA10G10240, ONIVA10G10270, ONIVA10G10330, ONIVA10G10350, ONIVA10G10370, ONIVA10G10400, ONIVA10G10420, ONIVA10G10430, ONIVA10G10440, ONIVA10G10460,
ONIVA10G10490, ONIVA10G10530, ONIVA10G10570, ONIVA10G10590, ONIVA10G10630, ONIVA10G10640, ONIVA10G10650, ONIVA10G10660, ONIVA10G10670, ONIVA10G10680, ONIVA10G10690, ONIVA10G10710, ONIVA10G10740, ONIVA10G10750, ONIVA10G10760, ONIVA10G10820, ONIVA10G10830, ONIVA10G10840, ONIVA10G10850, ONIVA10G10860, ONIVA10G10920, ONIVA10G10980, ONIVA10G11000, ONIVA10G11010, ONIVA10G11040,
ONIVA10G11070, ONIVA10G11080, ONIVA10G11210, ONIVA10G11240, ONIVA10G11380, ONIVA10G11410, ONIVA10G11420, ONIVA10G11460, ONIVA10G11480, ONIVA10G11500, ONIVA10G11510, ONIVA10G11520, ONIVA10G11550, ONIVA10G11560, ONIVA10G11590, ONIVA10G11600, ONIVA10G11610, ONIVA10G11620, ONIVA10G11630, ONIVA10G11640, ONIVA10G11660, ONIVA10G11670, ONIVA10G11680, ONIVA10G11690, ONIVA10G11700,
ONIVA10G11730, ONIVA10G11740, ONIVA10G11770, ONIVA10G11790, ONIVA10G11830, ONIVA10G11900, ONIVA10G11920, ONIVA10G11970, ONIVA10G11980, ONIVA10G11990, ONIVA10G12000, ONIVA10G12010, ONIVA10G12030, ONIVA10G12040, ONIVA10G12080, ONIVA10G12090, ONIVA10G12100, ONIVA10G12110, ONIVA10G12120, ONIVA10G12140, ONIVA10G12180, ONIVA10G12200, ONIVA10G12210, ONIVA10G12250, ONIVA10G12260,
ONIVA10G12290, ONIVA10G12320, ONIVA10G12350, ONIVA10G12370, ONIVA10G12390, ONIVA10G12410, ONIVA10G12440, ONIVA10G12450, ONIVA10G12470, ONIVA10G12480, ONIVA10G12490, ONIVA10G12500, ONIVA10G12520, ONIVA10G12530, ONIVA10G12540, ONIVA10G12550, ONIVA10G12560, ONIVA10G12580, ONIVA10G12600, ONIVA10G12610, ONIVA10G12630, ONIVA10G12680, ONIVA10G12710, ONIVA10G12720, ONIVA10G12730,
ONIVA10G12830, ONIVA10G12840, ONIVA10G12860, ONIVA10G12870, ONIVA10G12900, ONIVA10G12950, ONIVA10G12980, ONIVA10G13010, ONIVA10G13040, ONIVA10G13190, ONIVA10G13210, ONIVA10G13220, ONIVA10G13250, ONIVA10G13330, ONIVA10G13340, ONIVA10G13350, ONIVA10G13360, ONIVA10G13370, ONIVA10G13380, ONIVA10G13430, ONIVA10G13440, ONIVA10G13490, ONIVA10G13510, ONIVA10G13540, ONIVA10G13560,
ONIVA10G13570, ONIVA10G13630, ONIVA10G13640, ONIVA10G13670, ONIVA10G13720, ONIVA10G13770, ONIVA10G13780, ONIVA10G13790, ONIVA10G13800, ONIVA10G13830, ONIVA10G13840, ONIVA10G13900, ONIVA10G13920, ONIVA10G13940, ONIVA10G13950, ONIVA10G13980, ONIVA10G13990, ONIVA10G14010, ONIVA10G14020, ONIVA10G14040, ONIVA10G14060, ONIVA10G14080, ONIVA10G14100, ONIVA10G14170, ONIVA10G14180,
ONIVA10G14190, ONIVA10G14220, ONIVA10G14290, ONIVA10G14300, ONIVA10G14350, ONIVA10G14370, ONIVA10G14430, ONIVA10G14440, ONIVA10G14460, ONIVA10G14480, ONIVA10G14490, ONIVA10G14500, ONIVA10G14520, ONIVA10G14560, ONIVA10G14570, ONIVA10G14600, ONIVA10G14640, ONIVA10G14650, ONIVA10G14720, ONIVA10G14730, ONIVA10G14750, ONIVA10G14760, ONIVA10G14780, ONIVA10G14790, ONIVA10G14810,
ONIVA10G14820, ONIVA10G14850, ONIVA10G14860, ONIVA10G14870, ONIVA10G14900, ONIVA10G14920, ONIVA10G14970, ONIVA10G14990, ONIVA10G15040, ONIVA10G15050, ONIVA10G15090, ONIVA10G15120, ONIVA10G15140, ONIVA10G15150, ONIVA10G15180, ONIVA10G15190, ONIVA10G15210, ONIVA10G15220, ONIVA10G15250, ONIVA10G15270, ONIVA10G15290, ONIVA10G15300, ONIVA10G15330, ONIVA10G15360, ONIVA10G15400,
ONIVA10G15410, ONIVA10G15420, ONIVA10G15430, ONIVA10G15550, ONIVA10G15560, ONIVA10G15570, ONIVA10G15590, ONIVA10G15620, ONIVA10G15630, ONIVA10G15650, ONIVA10G15670, ONIVA10G15700, ONIVA10G15730, ONIVA10G15760, ONIVA10G15780, ONIVA10G15810, ONIVA10G15830, ONIVA10G15840, ONIVA10G15860, ONIVA10G15900, ONIVA10G15950, ONIVA10G15980, ONIVA10G15990, ONIVA10G16010, ONIVA10G16070,
ONIVA10G16130, ONIVA10G16140, ONIVA10G16170, ONIVA10G16180, ONIVA10G16190, ONIVA10G16200, ONIVA10G16210, ONIVA10G16230, ONIVA10G16270, ONIVA10G16280, ONIVA10G16300, ONIVA10G16310, ONIVA10G16320, ONIVA10G16360, ONIVA10G16380, ONIVA10G16460, ONIVA10G16480, ONIVA10G16490, ONIVA10G16520, ONIVA10G16550, ONIVA10G16650, ONIVA10G16670, ONIVA10G16680, ONIVA10G16690, ONIVA10G16700,
ONIVA10G16720, ONIVA10G16730, ONIVA10G16740, ONIVA10G16800, ONIVA10G16810, ONIVA10G16830, ONIVA10G16850, ONIVA10G16860, ONIVA10G16880, ONIVA10G16890, ONIVA10G16900, ONIVA10G16940, ONIVA10G16950, ONIVA10G16970, ONIVA10G16980, ONIVA10G16990, ONIVA10G17020, ONIVA10G17030, ONIVA10G17040, ONIVA10G17080, ONIVA10G17150, ONIVA10G17190, ONIVA10G17210, ONIVA10G17220, ONIVA10G17230,
ONIVA10G17250, ONIVA10G17300, ONIVA10G17320, ONIVA10G17350, ONIVA10G17400, ONIVA10G17410, ONIVA10G17420, ONIVA10G17450, ONIVA10G17480, ONIVA10G17490, ONIVA10G17500, ONIVA10G17510, ONIVA10G17540, ONIVA10G17550, ONIVA10G17570, ONIVA10G17580, ONIVA10G17590, ONIVA10G17600, ONIVA10G17610, ONIVA10G17620, ONIVA10G17630, ONIVA10G17650, ONIVA10G17660, ONIVA10G17670, ONIVA10G17680,
ONIVA10G17730, ONIVA10G17760, ONIVA10G17810, ONIVA10G17820, ONIVA10G17850, ONIVA10G17870, ONIVA10G17910, ONIVA10G17920, ONIVA10G17940, ONIVA10G17970, ONIVA10G18010, ONIVA10G18020, ONIVA10G18030, ONIVA10G18040, ONIVA10G18050, ONIVA10G18060, ONIVA10G18070, ONIVA10G18110, ONIVA10G18140, ONIVA10G18150, ONIVA10G18170, ONIVA10G18180, ONIVA10G18190, ONIVA10G18200, ONIVA10G18220
